Secondary metabolism > phenolics > flavonoid biosynthesis > dihydroflavonols > flavonoid 3'-hydroxylase
Trifolium pratense, MapMan bin assignment (PLAZA 5.0)

Identifier: 9.2.2.5.1
Parent bin: Secondary metabolism > phenolics > flavonoid biosynthesis > dihydroflavonols

Genes assigned to this bin (2):
- TPR.G2040
- TPR.G31145
